A KEGG organism pathway
Organism: Panthera leo (lion) (Eukaryotes > Animals > Mammals > Carnivora)
Genes are placed on KEGG's reference pathway by orthology. The organism may not use every step.

Interactions and regulation (reference wiring, genes placed by orthology)
* LAMA1/LAMA2 binds DAG1.
* DAG1 binds DAG1.
* SSPN binds the complex of SGCD + SGCG/SGCZ + SGCB + SGCA/SGCE.
* The complex of SGCD + SGCG/SGCZ + SGCB + SGCA/SGCE binds DAG1.
* CAV3 binds NOS1.
* NOS1 binds the complex of SNTA1/SNTB2/SNTB1 + DTNA.
* Calcium cation activates RYR2.
* CDH2 binds CDH2.
* CTNNB1 activates TCF7/TCF7L2/LEF1.
* JUP activates TCF7/TCF7L2/LEF1.
* DSC2 has lost its interaction with DSC2.
* DSG2 has lost its interaction with DSG2.
* DSC2 has lost its interaction with DSG2.
* GJA1 binds GJA1.
* DSG2 has lost its interaction with DSC2.

Genes
* CTNNB1 (122229389): catenin beta 1 [K02105]
* TCF7 (122217706): transcription factor 7 [K02620]
* TCF7L2 (122202378): transcription factor 7-like 2 [K04491]
* LEF1 (122217968): lymphoid enhancer-binding factor 1 [K04492]
* CACNA1C (122224071): voltage-dependent calcium channel L type alpha-1C [K04850]
* CACNA1D (122213106): voltage-dependent calcium channel L type alpha-1D [K04851]
* CACNA1S (122212066): voltage-dependent calcium channel L type alpha-1S [K04857]
* CACNA2D1 (122206911): voltage-dependent calcium channel alpha-2/delta-1 [K04858]
* CACNA2D2 (122214389): voltage-dependent calcium channel alpha-2/delta-2 [K04859]
* CACNA2D3 (122214467): voltage-dependent calcium channel alpha-2/delta-3 [K04860]
* CACNA2D4 (122224077): voltage-dependent calcium channel alpha-2/delta-4 [K04861]
* CACNB1 (122207020): voltage-dependent calcium channel beta-1 [K04862]
* CACNB2 (122223918): voltage-dependent calcium channel beta-2 [K04863]
* CACNG1 (122206739): voltage-dependent calcium channel gamma-1 [K04866]
* CACNG2 (122225079): voltage-dependent calcium channel gamma-2 [K04867]
* CACNG3 (122210310): voltage-dependent calcium channel gamma-3 [K04868]
* CACNG4 (122206738): voltage-dependent calcium channel gamma-4 [K04869]
* CACNG5 (122206559): voltage-dependent calcium channel gamma-5 [K04870]
* CACNG6 (122208837): voltage-dependent calcium channel gamma-6 [K04871]
* CACNG7 (122208631): voltage-dependent calcium channel gamma-7 [K04872]
* CACNG8 (122208582): voltage-dependent calcium channel gamma-8 [K04873]
* RYR2 (122201785): ryanodine receptor 2 [K04962]
* LAMA1 (122204045): laminin, alpha 1/2 [K05637]
* LAMA2 (122220374): laminin, alpha 1/2 [K05637]
* CTNNA3 (122202139): (RefSeq) catenin alpha-3 isoform X1 [K05691]
* CTNNA2 (122216251): (RefSeq) catenin alpha-2 isoform X1 [K05691]
* CTNNA1 (122218240): (RefSeq) catenin alpha-1 isoform X1 [K05691]
* ACTG1 (122206094): (RefSeq) actin, cytoplasmic 2 [K05692]
* ACTB (122209443): (RefSeq) actin, cytoplasmic 1 [K05692]
* ITGB1 (122224037): integrin beta 1 [K05719]
* SLC8A2 (122208506): solute carrier family 8 (sodium/calcium exchanger) [K05849]
* SLC8A1 (122216384): solute carrier family 8 (sodium/calcium exchanger) [K05849]
* SLC8A3 (122222882): solute carrier family 8 (sodium/calcium exchanger) [K05849]
* ATP2A2 (122203752): P-type Ca2+ transporter type 2A [K05853; EC 7.2.2.10]
* ATP2A3 (122206066): P-type Ca2+ transporter type 2A [K05853; EC 7.2.2.10]
* ATP2A1 (122209407): P-type Ca2+ transporter type 2A [K05853; EC 7.2.2.10]
* DAG1 (122214346): dystroglycan 1 [K06265]
* ITGA2B (122206566): integrin alpha 2B [K06476]
* ITGA1 (122226645): integrin alpha 1 [K06480]
* ITGA2 (122226642): integrin alpha 2 [K06481]
* ITGA3 (122206352): integrin alpha 3 [K06482]
* ITGA4 (122226327): integrin alpha 4 [K06483]
* ITGA5 (122224640): integrin alpha 5 [K06484]
* ITGA6 (122226247): integrin alpha 6 [K06485]
* ITGAV (122226366): integrin alpha V [K06487]
* 122205880: integrin beta-3-like [K06493]
* 122212794: integrin beta-3 [K06493]
* 122212796: integrin beta-3-like [K06493]
* ITGB4 (122206393): integrin beta 4 [K06525]
* ITGA7 (122224653): integrin alpha 7 [K06583]
* ITGA8 (122223900): integrin alpha 8 [K06584]
* ITGA9 (122198614): integrin alpha 9 [K06585]
* ITGA10 (122227355): integrin alpha 10 [K06586]
* ITGA11 (122221870): integrin alpha 11 [K06587]
* ITGB5 (122229678): integrin beta 5 [K06588]
* ITGB6 (122226169): integrin beta 6 [K06589]
* ITGB7 (122224607): integrin beta 7 [K06590]
* ITGB8 (122208594): integrin beta 8 [K06591]
* CDH2 (122203664): cadherin 2, type 1, N-cadherin [K06736]
* GJA1 (122220345): gap junction alpha-1 protein [K07372]
* DSG2 (122203559): desmoglein 2 [K07597]
* DSC2 (122203386): desmocollin 2 [K07601]
* DES (122226673): (RefSeq) desmin [K07610]
* JUP (122206520): junction plakoglobin [K10056]
* DSP (122219589): desmoplakin isoform X1 [K10381]
* SGCD (122225621): delta-sarcoglycan [K12563]
* SGCG (122214865): gamma-sarcoglycan [K12564]
* SGCA (122206750): alpha-sarcoglycan [K12565]
* SGCB (122218241): beta-sarcoglycan [K12566]
* LMNA (122211607): (RefSeq) lamin isoform X1 [K12641]
* PKP2 (122224422): plakophilin 2 [K12642]
* CAV3 (122213418): caveolin 3 [K12959]
* NOS1 (122203491): nitric-oxide synthase, brain [K13240; EC 1.14.13.39]
* ACTN3 (122201365): (RefSeq) alpha-actinin-3 [K21073]
* ACTN2 (122202738): (RefSeq) alpha-actinin-2 isoform X1 [K21073]
* SSPN (122224363): sarcospan [K22194]
* SNTA1 (122215657): alpha-syntrophin [K24063]
* SNTB2 (122207791): beta-syntrophin [K24064]
* SNTB1 (122211181): beta-syntrophin [K24064]
* DTNA (122203200): dystrobrevin alpha [K26998]
* SGCE (122207797): epsilon-sarcoglycan [K27061]
* SGCZ (122216859): zeta-sarcoglycan [K27062]

This pathway is Arrhythmogenic right ventricular cardiomyopathy - Panthera leo (lion).
KEGG pathway plez05412
Class: Human Diseases > Cardiovascular disease
